Citrate cycle (TCA cycle) - Latimeria chalumnae (coelacanth)
KEGG pathway lcm00020
Organism: Latimeria chalumnae (coelacanth) (Eukaryotes > Animals > Fishes > Coelacanthiformes)
Projected from a reference pathway through KEGG orthologs, so not all of it need apply to this organism.
Class: Metabolism > Carbohydrate metabolism

Citrate cycle (TCA cycle, Krebs cycle) (module M00009, complete in this genome):
Step 1: Acetyl-CoA + Oxaloacetate <=> Citrate. Citrate + CoA <=> Acetyl-CoA + H2O + Oxaloacetate (R00351, EC 2.3.3.1). Catalysed by citrate synthase: CS (102345608).
Step 2: Citrate <=> Isocitrate. Citrate <=> cis-Aconitate + H2O (R01325, EC 4.2.1.3). Catalysed by aconitate hydratase: ACO1 (102346708), ACO2 (102357273). Then: Isocitrate <=> cis-Aconitate + H2O (R01900, EC 4.2.1.3). Catalysed by aconitate hydratase: ACO1, ACO2. Alternatively: Citrate <=> Isocitrate (R01324, EC 4.2.1.3). Catalysed by aconitate hydratase: ACO1, ACO2.
Step 3: Isocitrate => 2-Oxoglutarate. Isocitrate + NADP+ <=> Oxalosuccinate + NADPH + H+ (R01899, EC 1.1.1.42). Catalysed by isocitrate dehydrogenase: IDH1 (102345143), IDH2 (102350603). Then: Oxalosuccinate <=> 2-Oxoglutarate + CO2 (R00268, EC 1.1.1.42). Catalysed by isocitrate dehydrogenase: IDH1, IDH2. Alternatively: Isocitrate + NADP+ <=> 2-Oxoglutarate + CO2 + NADPH + H+ (R00267, EC 1.1.1.42). Catalysed by isocitrate dehydrogenase: IDH1, IDH2. Alternatively: Isocitrate + NAD+ <=> 2-Oxoglutarate + CO2 + NADH + H+ (R00709, EC 1.1.1.41). Catalysed by isocitrate dehydrogenase (NAD+): IDH3A (102349413), IDH3G (102351121), IDH3B (102357101), 102362883.
Step 4: 2-Oxoglutarate + Enzyme N6-(lipoyl)lysine => [Dihydrolipoyllysine-residue succinyltransferase] S-succinyldihydrolipoyllysine. 2-Oxoglutarate + Thiamin diphosphate <=> 3-Carboxy-1-hydroxypropyl-ThPP + CO2 (R00621, EC 1.2.4.2). Catalysed by 2-oxoglutarate dehydrogenase E1 component: OGDHB (102351118), OGDHL (102363834). Then: 3-Carboxy-1-hydroxypropyl-ThPP + Enzyme N6-(lipoyl)lysine <=> [Dihydrolipoyllysine-residue succinyltransferase] S-succinyldihydrolipoyllysine + Thiamin diphosphate (R03316, EC 1.2.4.2). Catalysed by 2-oxoglutarate dehydrogenase E1 component: OGDHB, OGDHL. Alternatively: 2-Oxoglutarate + Enzyme N6-(lipoyl)lysine <=> [Dihydrolipoyllysine-residue succinyltransferase] S-succinyldihydrolipoyllysine + CO2 (R01700, EC 1.2.4.2). Catalysed by 2-oxoglutarate dehydrogenase E1 component: OGDHB, OGDHL.
Step 5: [Dihydrolipoyllysine-residue succinyltransferase] S-succinyldihydrolipoyllysine <=> Succinyl-CoA + Enzyme N6-(dihydrolipoyl)lysine. Succinyl-CoA + Enzyme N6-(dihydrolipoyl)lysine <=> CoA + [Dihydrolipoyllysine-residue succinyltransferase] S-succinyldihydrolipoyllysine (R02570, EC 2.3.1.61). Catalysed by 2-oxoglutarate dehydrogenase E2 component (dihydrolipoamide succinyltransferase): DLST (102345347).
Step 6: Enzyme N6-(dihydrolipoyl)lysine <=> Enzyme N6-(lipoyl)lysine. Enzyme N6-(dihydrolipoyl)lysine + NAD+ <=> Enzyme N6-(lipoyl)lysine + NADH + H+ (R07618, EC 1.8.1.4). Catalysed by dihydrolipoyl dehydrogenase: DLDH (102356534).
Step 7: Succinyl-CoA <=> Succinate. GTP + Succinate + CoA <=> GDP + Orthophosphate + Succinyl-CoA (R00432, EC 6.2.1.4). Catalysed by succinyl-CoA synthetase alpha subunit: SUCLG1 (102349934); succinyl-CoA synthetase beta subunit: SUCLG2 (102357017), SUCLA2 (102366826). Alternatively: ITP + Succinate + CoA <=> IDP + Orthophosphate + Succinyl-CoA (R00727, EC 6.2.1.4). Catalysed by succinyl-CoA synthetase alpha subunit: SUCLG1; succinyl-CoA synthetase beta subunit: SUCLG2, SUCLA2.
Step 8: Succinate <=> Fumarate. Quinone + Succinate <=> Hydroquinone + Fumarate (R02164, EC 1.3.5.1). Catalysed by succinate dehydrogenase (ubiquinone) flavoprotein subunit: SDHA (102348838); succinate dehydrogenase (ubiquinone) iron-sulfur subunit: RCC2 (102358325); succinate dehydrogenase (ubiquinone) cytochrome b560 subunit: SDHC (102357531); succinate dehydrogenase (ubiquinone) membrane anchor subunit: SDHDB (102347390).
Step 9: Fumarate <=> (S)-Malate. (S)-Malate <=> Fumarate + H2O (R01082, EC 4.2.1.2). Catalysed by fumarate hydratase, class II: FH (102361692).
Step 10: (S)-Malate <=> Oxaloacetate. (S)-Malate + NAD+ <=> Oxaloacetate + NADH + H+ (R00342, EC 1.1.1.37). Catalysed by malate dehydrogenase: MDH1AB (102357680); malate dehydrogenase: MDH2 (102351122).

Pyruvate oxidation, pyruvate => acetyl-CoA (module M00307, complete in this genome):
Step 1: Pyruvate + Thiamin diphosphate => 2-(alpha-Hydroxyethyl)thiamine diphosphate. Pyruvate + Thiamin diphosphate <=> 2-(alpha-Hydroxyethyl)thiamine diphosphate + CO2 (R00014, EC 1.2.4.1). Catalysed by pyruvate dehydrogenase E1 component subunit alpha: PDHA1 (102355937); pyruvate dehydrogenase E1 component subunit beta: PDHB (102358148).
Step 2: 2-(alpha-Hydroxyethyl)thiamine diphosphate + Enzyme N6-(lipoyl)lysine <=> [Dihydrolipoyllysine-residue acetyltransferase] S-acetyldihydrolipoyllysine + Thiamin diphosphate (R03270, EC 1.2.4.1). Catalysed by pyruvate dehydrogenase E1 component subunit alpha: PDHA1; pyruvate dehydrogenase E1 component subunit beta: PDHB.
Step 3: [Dihydrolipoyllysine-residue acetyltransferase] S-acetyldihydrolipoyllysine <=> Acetyl-CoA + Enzyme N6-(dihydrolipoyl)lysine. Acetyl-CoA + Enzyme N6-(dihydrolipoyl)lysine <=> CoA + [Dihydrolipoyllysine-residue acetyltransferase] S-acetyldihydrolipoyllysine (R02569, EC 2.3.1.12). Catalysed by pyruvate dehydrogenase E2 component (dihydrolipoyllysine-residue acetyltransferase): DLAT (102355262).
- Alternative to steps 1-3: Pyruvate => Acetyl-CoA. Pyruvate + CoA + NAD+ <=> Acetyl-CoA + CO2 + NADH + H+ (R00209, EC 1.2.1.104). Catalysed by pyruvate dehydrogenase E1 component subunit alpha: PDHA1; pyruvate dehydrogenase E1 component subunit beta: PDHB; dihydrolipoyl dehydrogenase: DLDH; pyruvate dehydrogenase E2 component (dihydrolipoyllysine-residue acetyltransferase): DLAT.
Step 4: Enzyme N6-(dihydrolipoyl)lysine <=> Enzyme N6-(lipoyl)lysine. Reaction R07618 (DLDH), as in step 6 of module M00009.

Further reactions:
- Acetyl-CoA + Oxaloacetate <=> Citrate. ATP + Citrate + CoA <=> ADP + Orthophosphate + Acetyl-CoA + Oxaloacetate (R00352, EC 2.3.3.8). Catalysed by ATP citrate (pro-S)-lyase: ACLY (102364563).
- Oxaloacetate => Phosphoenolpyruvate. GTP + Oxaloacetate <=> GDP + Phosphoenolpyruvate + CO2 (R00431, EC 4.1.1.32). Catalysed by phosphoenolpyruvate carboxykinase (GTP): PCK1 (102345191), PCK2 (102354904).
- Oxaloacetate => Phosphoenolpyruvate. ITP + Oxaloacetate <=> IDP + Phosphoenolpyruvate + CO2 (R00726, EC 4.1.1.32). Catalysed by phosphoenolpyruvate carboxykinase (GTP): PCK1, PCK2.
- Pyruvate => Oxaloacetate. ATP + Pyruvate + HCO3- <=> ADP + Orthophosphate + Oxaloacetate (R00344, EC 6.4.1.1). Catalysed by pyruvate carboxylase: PC (102349243).

Modules complete in this genome:
- Citrate cycle, first carbon oxidation, oxaloacetate => 2-oxoglutarate (M00010)
- Citrate cycle, second carbon oxidation, 2-oxoglutarate => oxaloacetate (M00011)
- Gluconeogenesis, oxaloacetate => fructose-6P (M00003)
- Citrate cycle (TCA cycle, Krebs cycle) (M00009)
- Pyruvate oxidation, pyruvate => acetyl-CoA (M00307)
